Myo-inositol biosynthesis in Aspergillus arachidicola

Class: Polyol metabolism. Proteins placed by automatic annotation (unreviewed entries).

Sub-pathway: myo-inositol from D-glucose 6-phosphate
Step 1 of 2: inositol-3-phosphate synthase (EC 5.5.1.4). Genes: AARAC_009144 (A0A2G7FRK4)
  D-glucose 6-phosphate = 1D-myo-inositol 3-phosphate [RHEA:10716]
Step 2 of 2: inositol-phosphate phosphatase (EC 3.1.3.25). Genes: AARAC_002500 (A0A2G7FS97), AARAC_011306 (A0A2G7G7K0)
  a myo-inositol phosphate + H2O = myo-inositol + phosphate [RHEA:24056]
